# Cyanoamino acid metabolism - Lactobacillus helsingborgensis
KEGG pathway lhs00460
Organism: Lactobacillus helsingborgensis (Prokaryotes > Bacteria > Bacilli > Lactobacillus)
Genes are placed on KEGG's reference pathway by orthology. The organism may not use every step.
Class: Metabolism > Metabolism of other amino acids

Reactions:
  L-Aspartate => L-Asparagine. ATP + L-Aspartate + Ammonia <=> AMP + Diphosphate + L-Asparagine (R00483, EC 6.3.1.1). Catalysed by aspartate--ammonia ligase: DLD54_00860.
  L-Asparagine => L-Aspartate. L-Asparagine + H2O <=> L-Aspartate + Ammonia (R00485, EC 3.5.1.1). Catalysed by L-asparaginase: DLD54_07590.
